Protein biosynthesis > ribosome biogenesis > small ribosomal subunit (SSU) > SSU proteome > component RPS7
Zea mays, MapMan bin assignment (PLAZA 5.0)

Identifier: 17.1.3.1.8
Parent bin: Protein biosynthesis > ribosome biogenesis > small ribosomal subunit (SSU) > SSU proteome

Genes assigned to this bin (5):
- Zm00001eb418770
- LOC103650839 (40S ribosomal protein S7)
- LOC103646105 (uncharacterized LOC103646105)
- LOC100274227 (40S ribosomal protein S7)
- LOC100193269 (40S ribosomal protein S7)
